LPS lipid A biosynthesis in Pelagimonas varians

Class: Bacterial outer membrane biogenesis. Proteins placed by automatic annotation (unreviewed entries).

Member: UDP-N-acetylglucosamine diphosphorylase (EC 2.7.7.23); glucosamine-1-phosphate N-acetyltransferase (EC 2.3.1.157). Genes: glmU (PEV8663_00205, A0A238JRT2)
  N-acetyl-alpha-D-glucosamine 1-phosphate + UTP + H(+) = UDP-N-acetyl-alpha-D-glucosamine + diphosphate [RHEA:13509]
  alpha-D-glucosamine 1-phosphate + acetyl-CoA = N-acetyl-alpha-D-glucosamine 1-phosphate + CoA + H(+) [RHEA:13725]
Member: UDP-3-O-(3-hydroxymyristoyl)glucosamine N-acyltransferase (EC 2.3.1.191). Genes: lpxD (PEV8663_00117, A0A238JQ69)
  a UDP-3-O-[(3R)-3-hydroxyacyl]-alpha-D-glucosamine + a (3R)-hydroxyacyl-[ACP] = a UDP-2-N,3-O-bis[(3R)-3-hydroxyacyl]-alpha-D-glucosamine + holo-[ACP] + H(+) [RHEA:53836]
